Organism: Solanum tuberosum
Source: MapMan bin assignment (Mercator4 v7, UniTato)

Genes assigned to this bin (1):
- Soltu.DM.02G010300

MapMan bin: DNA damage response > nucleotide excision repair (NER) > nucleotide excision > DNA repair endonuclease *(XPG)
Identifier: 13.7.3.2
Parent bin: DNA damage response > nucleotide excision repair (NER) > nucleotide excision
